# Carbohydrate metabolism > starch metabolism > biosynthesis > starch synthase activities > granule-bound starch (amylose) synthase

Organism: Carpinus fangiana
Source: MapMan bin assignment (PLAZA 5.0)

Genes assigned to this bin (1):
- Cfa011899

Identifier: 3.2.2.4.6
Parent bin: Carbohydrate metabolism > starch metabolism > biosynthesis > starch synthase activities
